Protoheme biosynthesis in Halomonas salipaludis

Class: Porphyrin-containing compound metabolism. Proteins placed by automatic annotation (unreviewed entries).

Sub-pathway: protoheme from protoporphyrin-IX
Step 1 of 1: protoporphyrin ferrochelatase (EC 4.98.1.1); coproporphyrin ferrochelatase (EC 4.99.1.9). Genes: hemH (CK498_15385, A0A2A2EV66)
  heme b + 2 H(+) = protoporphyrin IX + Fe(2+) [RHEA:22584]
  Fe-coproporphyrin III + 2 H(+) = coproporphyrin III + Fe(2+) [RHEA:49572]

Not placed at a step:
Other members. Genes: CK498_10065 (A0A2A2EWN7)
